Pathway: Teichoic acid biosynthesis - Streptomyces rimosus
KEGG pathway srim00552
Organism: Streptomyces rimosus (Prokaryotes > Bacteria > Actinomycetota > Streptomyces)
The steps and any description are KEGG's general ones. This genome's genes are matched to them by orthology.
Class: Metabolism > Glycan biosynthesis and metabolism

Teichoic acids (TAs) are a class of cell surface glycopolymers found in the cell wall of Gram-positive bacteria. They are anionic polymers consisting of glycerol phosphate (GroP) or ribitol phosphate (RboP) repeat units linked by phosphodiester bonds. There are two types of teichoic acids: wall teichoic acid (WTA), which is attached to peptidoglycan by a disaccharide linkage unit, and lipoteichoic acid (LTA), which is attached to the plasma membrane by the Glc-DAG anchor. The repat units of both WTA and LTA may further be modified by glycosyl residues and/or D-alanine esters, generating structural variations.

Reactions:
di-trans,poly-cis-Undecaprenyl diphosphate => di-trans,poly-cis-Undecaprenyl phosphate. di-trans,poly-cis-Undecaprenyl diphosphate + H2O <=> di-trans,poly-cis-Undecaprenyl phosphate + Orthophosphate (R05627, EC 3.6.1.27). Catalysed by undecaprenyl-diphosphatase: CP984_36440; undecaprenyl-diphosphatase: CP984_16775.
UDP-N-acetyl-D-glucosamine + di-trans,poly-cis-Undecaprenyl phosphate => N-Acetyl-alpha-D-glucosaminyl-diphospho-ditrans,octacis-undecaprenol. UDP-N-acetyl-D-glucosamine + di-trans,poly-cis-Undecaprenyl phosphate <=> N-Acetyl-alpha-D-glucosaminyl-diphospho-ditrans,octacis-undecaprenol + UMP (R12859, EC 2.7.8.33). Catalysed by UDP-GlcNAc:undecaprenyl-phosphate/decaprenyl-phosphate GlcNAc-1-phosphate transferase: CP984_12520.
CDP-glycerol + 4-O-[(2R)-1-Glycerophospho]-N-acetyl-beta-D-mannosaminyl-(1->4)-N-acetyl-alpha-D-glucosaminyl-diphospho-ditrans,octacis-undecaprenol => PolyGroP-WTA. n CDP-glycerol + 4-O-[(2R)-1-Glycerophospho]-N-acetyl-beta-D-mannosaminyl-(1->4)-N-acetyl-alpha-D-glucosaminyl-diphospho-ditrans,octacis-undecaprenol <=> n CMP + PolyGroP-WTA (R12861, EC 2.7.8.12). Catalysed by CDP-glycerol glycerophosphotransferase: CP984_25190, CP984_25215.

Compounds on the reference map, across all species:
UDP-N-acetyl-alpha-D-glucosamine; Choline; D-Alanine; CDP-choline; Phosphatidylglycerol; CDP-glycerol; Choline phosphate; 1,2-Diacyl-sn-glycerol; CDP-ribitol; di-trans,poly-cis-Undecaprenyl diphosphate; UDP-2-acetamido-4-dehydro-2,6-dideoxyglucose; di-trans,poly-cis-Undecaprenyl phosphate; N-Acetyl-beta-D-mannosaminyl-(1->4)-N-acetyl-alpha-D-glucosaminyl-diphospho-ditrans,octacis-undecaprenol; UDP-D-glucose; UDP-D-galactose; UDP-N-acetyl-D-glucosamine; UDP-N-acetyl-D-galactosamine; UDP-N-acetyl-D-mannosamine; beta-GlcNAc-P-undecaprenol; N-Acetyl-alpha-D-glucosaminyl-diphospho-ditrans,octacis-undecaprenol; 4-O-[(2R)-1-Glycerophospho]-N-acetyl-beta-D-mannosaminyl-(1->4)-N-acetyl-alpha-D-glucosaminyl-diphospho-ditrans,octacis-undecaprenol; PolyGroP-WTA; alpha-Glycosylated WTA; Und-PP-GlcNAc-ManNAc-GroP-RboP; PolyRboP-WTA; beta-Glycosylated WTA; (Ala)1 (Glc)1 (GlcNAc)1 (Gro)1 (ManNAc)1 (Rib-ol)2 (*)1 (P)3 (PP-Und)1; (GlcNAc)1 (Gro)2 (ManNAc)1 (P)2 (PP-Und)1; (GlcNAc)1 (Gro)2 (ManNAc)1 (Rib-ol)1 (*)1 (P)3 (PP-Und)1; alpha-O-GlcNAcylated WTA; (Ala)1 (GlcNAc)2 (Gro)2 (ManNAc)1 (Rib-ol)1 (*)1 (P)3 (PP-Und)1; beta-O-GlcNAcylated WTA; (Ala)1 (GlcNAc)2 (Gro)2 (ManNAc)1 (Rib-ol)1 (*)1 (P)3 (PP-Und)1; (GlcNAc)2 (Gro)2 (ManNAc)1 (Rib-ol)1 (*)1 (P)3 (PP-Und)1; (Ala)1 (GlcNAc)2 (Gro)2 (ManNAc)1 (Rib-ol)1 (*)1 (P)3 (PP-Und)1; (Ala)1 (Glc)1 (GlcNAc)1 (Gro)2 (ManNAc)1 (*)1 (P)2 (PP-Und)1; beta-Glc-DAG; Glc2-DAG; GroP-Glc2DAG; Polyglycerolphosphate lipoteichoic acid; (DAG)1 (Glc)2 (GlcNAc)1 (Gro)2 (*)1 (P)2; (Ala)1 (DAG)1 (Glc)2 (GlcNAc)1 (Gro)2 (*)1 (P)2; alpha-Glc-DAG; GalGlc-DAG; GroP-Gal-Glc-DAG; Polyglycerolphosphate lipoteichoic acid; Und-P-Gal; (DAG)1 (Gal)2 (Glc)1 (Gro)2 (*)1 (P)2; (Ala)1 (DAG)1 (Gal)2 (Glc)1 (Gro)2 (*)1 (P)2; UDP-AATGal; (FucNAc4N)1 (PP-Und)1; (FucNAc4N)1 (Glc)1 (PP-Und)1; (FucNAc4N)1 (Glc)1 (Rib-ol)1 (P)1 (PP-Und)1; (FucNAc4N)1 (GalNAc)1 (Glc)1 (Rib-ol)1 (P)1 (PP-Und)1; (FucNAc4N)1 (GalNAc)2 (Glc)1 (Rib-ol)1 (P)1 (PP-Und)1; (Cho)1 (FucNAc4N)1 (GalNAc)2 (Glc)1 (Rib-ol)1 (P)2 (PP-Und)1; (Cho)2 (FucNAc4N)1 (GalNAc)2 (Glc)1 (Rib-ol)1 (P)3 (PP-Und)1; (Cho)4 (FucNAc4N)2 (GalNAc)4 (Glc)2 (Rib-ol)2 (*)1 (P)6 (PP-Und)1; (Cho)4 (DAG)1 (FucNAc4N)2 (GalNAc)4 (Glc)3 (Rib-ol)2 (*)1 (P)6

Related pathways:
Glycerolipid metabolism; Terpenoid backbone biosynthesis
